(R)-pantothenate biosynthesis in Pedobacter lusitanus

Class: Cofactor biosynthesis. Proteins placed by automatic annotation (unreviewed entries).

Sub-pathway: (R)-pantoate from 3-methyl-2-oxobutanoate
Step 1 of 2: 3-methyl-2-oxobutanoate hydroxymethyltransferase (EC 2.1.2.11). Genes: panB (TH53_10380, A0A0D0GJ18)
  (6R)-5,10-methylene-5,6,7,8-tetrahydrofolate + 3-methyl-2-oxobutanoate + H2O = 2-dehydropantoate + (6S)-5,6,7,8-tetrahydrofolate [RHEA:11824]
Step 2 of 2: 2-dehydropantoate 2-reductase (EC 1.1.1.169). Genes: TH53_20795 (A0A0D0FSM1)
  (R)-pantoate + NADP(+) = 2-dehydropantoate + NADPH + H(+) [RHEA:16233]

Sub-pathway: beta-alanine from L-aspartate
Step 1 of 1: aspartate 1-decarboxylase (EC 4.1.1.11). Genes: panD (TH53_23355, A0A0D0FRB1)
  L-aspartate + H(+) = beta-alanine + CO2 [RHEA:19497]
